Vesicle trafficking > ER export trafficking > Coat protein II (COPII) coatomer machinery > coat protein complex
Daucus carota, MapMan bin assignment (PLAZA 5.0)

Identifier: 22.1.1.1
Parent bin: Vesicle trafficking > ER export trafficking > Coat protein II (COPII) coatomer machinery
Child terms with annotated genes: Vesicle trafficking > ER export trafficking > Coat protein II (COPII) coatomer machinery > coat protein complex > scaffolding component Sec13 (2); Vesicle trafficking > ER export trafficking > Coat protein II (COPII) coatomer machinery > coat protein complex > scaffolding component Sec31 (2); Vesicle trafficking > ER export trafficking > Coat protein II (COPII) coatomer machinery > coat protein complex > Sec23/24 cargo adaptor subcomplex (7)

Vesicle trafficking > ER export trafficking > Coat protein II (COPII) coatomer machinery > coat protein complex > scaffolding component Sec13 (2):
- DCAR_006712
- DCAR_012175

Vesicle trafficking > ER export trafficking > Coat protein II (COPII) coatomer machinery > coat protein complex > scaffolding component Sec31 (2):
- DCAR_022370
- DCAR_031813

Vesicle trafficking > ER export trafficking > Coat protein II (COPII) coatomer machinery > coat protein complex > Sec23/24 cargo adaptor subcomplex (7):
DCAR_002199, DCAR_002698, DCAR_019429, DCAR_024111, DCAR_025010, DCAR_030714, DCAR_030894
